Organism: Rattus norvegicus (translated from human by orthology)

Regulation collected from pathway and interaction resources:
1. Phosphorylation at Thr623 by Mapk3 [PhosphoSite, SIGNOR; PMID 11805112]; Mapk1 [PhosphoSite, SIGNOR; PMID 11805112]

Target: Scnn1g
Identifier: P37091
Protein name: Epithelial sodium channel subunit gamma